Organism: Carpinus fangiana
Source: MapMan bin assignment (PLAZA 5.0)

Aminodeoxychorismate synthase (1):
Cfa023418

Aminodeoxychorismate lyase (2):
Cfa010336, Cfa020608

MapMan bin: Coenzyme metabolism > tetrahydrofolate metabolism > p-aminobenzoate biosynthesis
Identifier: 7.5.1
Parent bin: Coenzyme metabolism > tetrahydrofolate metabolism
Child terms with annotated genes: Coenzyme metabolism > tetrahydrofolate metabolism > p-aminobenzoate biosynthesis > aminodeoxychorismate synthase (1); Coenzyme metabolism > tetrahydrofolate metabolism > p-aminobenzoate biosynthesis > aminodeoxychorismate lyase (2)
